# Nutrient uptake > nitrogen assimilation > aspartate aminotransferase

Organism: Lonicera japonica
Source: MapMan bin assignment (PLAZA 5.0)

Genes assigned to this bin (4):
Lj7A706T42, Lj7C653T15, Lj1A678T29, Lj7C729T7

Identifier: 25.1.6
Parent bin: Nutrient uptake > nitrogen assimilation
